# Efferocytosis - Quercus suber (cork oak)
KEGG pathway qsu04148
Organism: Quercus suber (cork oak) (Eukaryotes > Plants > Eudicots > Beech family)
Derived from the reference map by orthology, which does not show that the pathway is active here.
Class: Cellular Processes > Transport and catabolism

Interactions and regulation (reference wiring, genes placed by orthology):
Key: -> activation, -| inhibition, => induced expression, =| repressed expression, --- binding, -+- dissociation, ..> indirect effect, -/- lost interaction, ... state change.
112034722 [DRS2]/112036056 [DRS2]/112007454 [DRS2] --- 112015229 [TMEM30] group (112015229 [TMEM30], 112027062 [TMEM30], 111984864 [TMEM30], 111984865 [TMEM30])
112034722 [DRS2]/112036056 [DRS2]/112007454 [DRS2] ... Phosphatidylserine
111995051 [MAP2K1] phosphorylates 111988666 [ERK]
111988666 [ERK] => 112020575 [ATP2A] (indirect effect)
112039537 [RAB5C] group (112039537 [RAB5C], 112038557 [RAB5C], 112007471 [RAB5C], 112004584 [RAB5C], 112031079 [RAB5C]) --- 112008684 [VPS3] group (112008684 [VPS3], 112008514 [VPS8], 112008525 [VPS8], 112010877 [VPS8], 112005529 [VPS11], 111990558 [VPS16], 112014941 [VPS18], 112036255 [VPS33A])
S-Adenosyl-L-methionine -> 111999912 [DNMT3]
111999912 [DNMT3] -| 111986801 [DUSP2S] (indirect effect)
111986801 [DUSP2S] -| 111988666 [ERK]
112032930 [PQLC2] ... L-Arginine
112005529 [VPS11] group (112005529 [VPS11], 111990558 [VPS16], 112014941 [VPS18], 112036255 [VPS33A], 111998801 [VPS39], 111993745 [VPS41]) --- 112007558 [RAB7A] group (112007558 [RAB7A], 112028516 [RAB7A], 112024093 [RAB7A], 111995951 [RAB7A], 111985107 [RAB7A], 112014438 [RAB7A], 112035050 [RAB7A])

Genes:
112012450: sphingosine kinase 1 isoform X1 [K04718; EC 2.7.1.91]
111988666: mitogen-activated protein kinase homolog NTF6-like [K04371; EC 2.7.11.24]
111995051: mitogen-activated protein kinase kinase 6 [K04368; EC 2.7.12.2]
111999912: uncharacterized protein LOC111999912 [K17398; EC 2.1.1.37]
112020575: calcium-transporting ATPase 3, endoplasmic reticulum-type [K05853; EC 7.2.2.10]
111986801: protein-tyrosine-phosphatase IBR5 [K04459; EC 3.1.3.16, 3.1.3.48]
112034722: phospholipid-transporting ATPase 1-like [K14802; EC 7.6.2.1]
112036056: phospholipid-transporting ATPase 1 [K14802; EC 7.6.2.1]
112007454: LOW QUALITY PROTEIN: phospholipid-transporting ATPase 3-like [K14802; EC 7.6.2.1]
112015229: putative ALA-interacting subunit 2 isoform X1 [K26935]
112027062: ALA-interacting subunit 3 [K26935]
111984864: ALA-interacting subunit 3-like [K26935]
111984865: ALA-interacting subunit 3-like [K26935]
111993067: rac-like GTP-binding protein RAC2 [K04392]
112025034: rac-like GTP-binding protein ARAC7 [K04392]
112020116: rac-like GTP-binding protein RAC1 [K04392]
112013274: rac-like GTP-binding protein 5 isoform X1 [K04392]
112038767: rac-like GTP-binding protein ARAC1 [K04392]
112009736: rac-like GTP-binding protein 5 [K04392]
112031636: rac-like GTP-binding protein 3 [K04392]
112040065: rac-like GTP-binding protein RAC2 [K04392]
112034149: calreticulin-like [K08057]
111984814: calreticulin-3 [K08057]
112039537: ras-related protein Rab5 [K07889]
112038557: ras-related protein RHN1-like [K07889]
112007471: ras-related protein RHN1-like isoform X1 [K07889]
112004584: ras-related protein RABF1-like [K07889]
112031079: ras-related protein RABF1 [K07889]
112008684: transforming growth factor-beta receptor-associated protein 1 [K20177]
112008514: vacuolar protein sorting-associated protein 8 homolog [K20178]
112008525: vacuolar protein sorting-associated protein 8 homolog isoform X1 [K20178]
112010877: vacuolar protein sorting-associated protein 8 homolog [K20178]
112005529: vacuolar protein-sorting-associated protein 11 homolog isoform X1 [K20179]
111990558: protein VACUOLELESS1 isoform X1 [K20180]
112014941: LOW QUALITY PROTEIN: vacuolar protein sorting-associated protein 18 homolog [K20181]
112036255: LOW QUALITY PROTEIN: vacuolar protein-sorting-associated protein 33 homolog [K20182]
111998801: vam6/Vps39-like protein [K20183]
111993745: vacuolar protein sorting-associated protein 41 homolog [K20184]
112007558: ras-related protein Rab7 [K07897; EC 3.6.5.2]
112028516: ras-related protein Rab7-like [K07897; EC 3.6.5.2]
112024093: ras-related protein Rab7 [K07897; EC 3.6.5.2]
111995951: ras-related protein Rab7-like [K07897; EC 3.6.5.2]
111985107: ras-related protein Rab7-like [K07897; EC 3.6.5.2]
112014438: ras-related protein Rab7 [K07897; EC 3.6.5.2]
112035050: ras-related protein RABG3f [K07897; EC 3.6.5.2]
112032930: probable vacuolar amino acid transporter YPQ3 [K23678]
111988645: arginase 1, mitochondrial [K01476; EC 3.5.3.1]
111993846: ornithine decarboxylase-like [K01581; EC 4.1.1.17]
112011313: ornithine decarboxylase-like [K01581; EC 4.1.1.17]
111985034: cytochrome b-c1 complex subunit Rieske-4, mitochondrial-like [K00411; EC 7.1.1.8]
112020957: cytochrome b-c1 complex subunit Rieske-4, mitochondrial-like [K00411; EC 7.1.1.8]
111986813: triacylglycerol lipase 2-like [K01052; EC 3.1.1.13]
111991943: triacylglycerol lipase 2 [K01052; EC 3.1.1.13]
111998532: triacylglycerol lipase 2-like [K01052; EC 3.1.1.13]
111986802: triacylglycerol lipase 2-like [K01052; EC 3.1.1.13]
111986820: triacylglycerol lipase 2-like [K01052; EC 3.1.1.13]
111986821: triacylglycerol lipase 2-like [K01052; EC 3.1.1.13]
112034513: triacylglycerol lipase 2-like [K01052; EC 3.1.1.13]
112030224: triacylglycerol lipase 2-like [K01052; EC 3.1.1.13]
112015189: triacylglycerol lipase 1 isoform X1 [K01052; EC 3.1.1.13]
